Glycerophospholipid metabolism in Pseudomonas fluorescens Pf 5 (part 1 of 2)
Subsystem of AGORA2 Pseudomonas fluorescens Pf 5, a genome-scale metabolic model of Pseudomonas fluorescens Pf 5, version 2.01. It holds 181 reactions and 33 genes.
Reactions are grouped by the subsystem they have in other AGORA2 strains.

1. 14-methyl-hexa-decanoyl-ACP[acyl-carrier-protein] transferase, EC 2.3.1.180
   14-methyl-hexa-decanoyl-ACP + CoA ⇌ acyl carrier protein + fa12coa,Anteiso-C17:0 CoA Anteisoheptadecanoyl-CoA  (cytoplasm)
   Genes: PFL_RS15140 or PFL_RS29470 or PFL_RS15155 or PFL_RS09035

2. 2-methylbutanoyl-CoA[acyl-carrier-protein] transferase, EC 2.3.1.180
   2-methylbutanoyl-CoA(4-) + acyl carrier protein ⇌ 2-methylbutanoyl-ACP,2-methylbutyryl-ACP + CoA  (cytoplasm)
   Genes: PFL_RS15140 or PFL_RS09035 or PFL_RS29470 or PFL_RS15155

3. 12-methyl-tetra-decanoyl-ACP[acyl-carrier-protein] transferase, EC 2.3.1.180
   12-methyl-tetra-decanoyl-ACP + CoA ⇌ acyl carrier protein + fa4coa,Anteiso-C15:0 CoA Anteisopentadecanoyl-CoA  (cytoplasm)
   Genes: PFL_RS09035 or PFL_RS29470 or PFL_RS15155 or PFL_RS15140

4. 2-methylpropionyl-CoA[acyl-carrier-protein] transferase, EC 2.3.1.180
   acyl carrier protein + isobutyryl-CoA(4-) ⇌ 2-methylpropionyl-ACP,isobutyryl-ACP + CoA  (cytoplasm)
   Genes: PFL_RS15140 or PFL_RS09035 or PFL_RS15155 or PFL_RS29470

5. 14-methyl-pentadecanoyl-ACP[acyl-carrier-protein] transferase, EC 2.3.1.180
   14-methyl-pentadecanoyl-ACP + CoA ⇌ acyl carrier protein + fa6coa,Iso-C16:0 CoA Isohexadecanoyl-CoA  (cytoplasm)
   Genes: PFL_RS15140 or PFL_RS15155 or PFL_RS29470 or PFL_RS09035

6. 15-methyl-hexa-decanoyl-ACP[acyl-carrier-protein] transferase, EC 2.3.1.180
   15-methyl-hexa-decanoyl-ACP + CoA ⇌ acyl carrier protein + fa11coa, Iso-C17:0 CoA Isoheptadecanoyl-CoA  (cytoplasm)
   Genes: PFL_RS15155 or PFL_RS29470 or PFL_RS09035 or PFL_RS15140

7. 13-methyl-tetra-decanoyl-ACP[acyl-carrier-protein] transferase, EC 2.3.1.180
   13-methyl-tetra-decanoyl-ACP + CoA ⇌ acyl carrier protein + fa3coa,Iso-C15:0 CoA Isopentadecanoyl-CoA  (cytoplasm)
   Genes: PFL_RS15140 or PFL_RS09035 or PFL_RS15155 or PFL_RS29470

8. 12-methyl-tridecanoyl-ACP[acyl-carrier-protein] transferase, EC 2.3.1.180
   12-methyl-tridecanoyl-ACP + CoA ⇌ acyl carrier protein + fa1coa,Iso-C14:0 CoA Isotetradecanoyl-CoA  (cytoplasm)
   Genes: PFL_RS15140 or PFL_RS29470 or PFL_RS15155 or PFL_RS09035

9. 3-methylbutanoyl-CoA[acyl-carrier-protein] transferase, EC 2.3.1.180
   acyl carrier protein + Isovaleryl-CoA ⇌ 3-methylbutanoyl-ACP,isovaleryl-ACP + CoA  (cytoplasm)
   Genes: PFL_RS15140 or PFL_RS09035 or PFL_RS15155 or PFL_RS29470

10. hexadecanoyl-ACP[acyl-carrier-protein] transferase, EC 2.3.1.180
   CoA + Palmitoyl-ACP (n-C16:0ACP) ⇌ acyl carrier protein + Palmitoyl-CoA (n-C16:0CoA)  (cytoplasm)
   Genes: PFL_RS15140 or PFL_RS29470 or PFL_RS15155 or PFL_RS09035

11. stearyl-ACP[acyl-carrier-protein] transferase, EC 2.3.1.180
   CoA + Octadecanoyl-ACP (n-C18:0ACP) ⇌ acyl carrier protein + Stearoyl-CoA (n-C18:0CoA)  (cytoplasm)
   Genes: PFL_RS15140 or PFL_RS09035 or PFL_RS29470 or PFL_RS15155

12. tetradecanoyl-ACP[acyl-carrier-protein] transferase, EC 2.3.1.180
   CoA + Myristoyl-ACP (n-C14:0ACP) ⇌ acyl carrier protein + Tetradecanoyl-CoA (n-C14:0CoA)  (cytoplasm)
   Genes: PFL_RS29470 or PFL_RS15155 or PFL_RS09035 or PFL_RS15140

13. myristoyl-1-acylglycerol-3-phosphate O-acyltransferase, EC 2.3.1.51
   1-tetradecanoyl-sn-glycerol 3-phosphate + Tetradecanoyl-CoA (n-C14:0CoA) → CoA + 1,2-ditetradecanoyl-sn-glycerol 3-phosphate  (cytoplasm)
   Genes: PFL_RS06775 or PFL_RS00060 or PFL_RS09255 or PFL_RS31415

14. CDP-diacylglycerol synthetase (n-C14:0), EC 2.7.7.41
   CTP + H+ + 1,2-ditetradecanoyl-sn-glycerol 3-phosphate → CDP-1,2-ditetradecanoylglycerol + Diphosphate  (cytoplasm)
   Genes: PFL_RS31420 or PFL_RS05985

15. Phosphatidylglycerol synthase (n-C14:0), EC 2.7.8.5
   CDP-1,2-ditetradecanoylglycerol + Glycerol 3-phosphate → CMP + H+ + Phosphatidylglycerophosphate (ditetradecanoyl, n-C14:0)  (cytoplasm)
   Genes: PFL_RS17985 or PFL_RS31395

16. phosphatidylglycerol phosphate phosphatase (n-C14:0), EC 3.1.3.27
   H2O + Phosphatidylglycerophosphate (ditetradecanoyl, n-C14:0) → Phosphatidylglycerol (ditetradecanoyl, n-C14:0) + phosphate  (cytoplasm)
   Genes: PFL_RS27970

17. myristoyl-cardiolipin synthase, EC 2.7.8.-
   2 Phosphatidylglycerol (ditetradecanoyl, n-C14:0) ⇌ cardiolipin (tetratetradecanoyl, n-C14:0) + Glycerol  (cytoplasm)
   Genes: PFL_RS31350 or PFL_RS06830 or PFL_RS30640 or PFL_RS24155

18. palmitoyl-cardiolipin synthase, EC 2.7.8.-
   2 Phosphatidylglycerol (dihexadecanoyl, n-C16:0) ⇌ cardiolipin (tetrahexadecanoyl, n-C16:0) + Glycerol  (cytoplasm)
   Genes: PFL_RS30640 or PFL_RS24155 or PFL_RS31350 or PFL_RS06830

19. stearoyl-cardiolipin synthase, EC 2.7.8.-
   2 Phosphatidylglycerol (dioctadecanoyl, n-C18:0) ⇌ cardiolipin (tetraoctadecanoyl, n-C18:0) + Glycerol  (cytoplasm)
   Genes: PFL_RS31350 or PFL_RS06830 or PFL_RS30640 or PFL_RS24155

20. anteisopentadecanoyl-cardiolipin synthase, EC 2.7.8.-
   2 Phosphatidylglycerol (12-methyl-tetradecanoyl, anteiso-C15) ⇌ cardiolipin (12-methyl-tetradecanoyl, anteiso-C15) + Glycerol  (cytoplasm)
   Genes: PFL_RS30640 or PFL_RS24155 or PFL_RS31350 or PFL_RS06830

21. anteisoheptadecanoyl-cardiolipin synthase, EC 2.7.8.-
   2 Phosphatidylglycerol (14-methyl-hexadecanoyl, anteiso-C17) ⇌ cardiolipin (14-methyl-hexadecanoyl, anteiso-C17) + Glycerol  (cytoplasm)
   Genes: PFL_RS24155 or PFL_RS30640 or PFL_RS06830 or PFL_RS31350

22. isotetradecanoyl-cardiolipin synthase, EC 2.7.8.-
   2 Phosphatidylglycerol (12-methyltridecanoyl, iso-C14) ⇌ cardiolipin (12-methyl-tridecanoyl, iso-C14) + Glycerol  (cytoplasm)
   Genes: PFL_RS06830 or PFL_RS31350 or PFL_RS24155 or PFL_RS30640

23. isopentadecanoyl-cardiolipin synthase, EC 2.7.8.-
   2 Phosphatidylglycerol (13-methyltetradecanoyl, iso-C15) ⇌ cardiolipin (13-methyl-tetradecanoyl, iso-C15) + Glycerol  (cytoplasm)
   Genes: PFL_RS30640 or PFL_RS24155 or PFL_RS31350 or PFL_RS06830

24. isohexadecanoyl-cardiolipin synthase, EC 2.7.8.-
   2 Phosphatidylglycerol (14-methylpentadecanoyl, iso-C16) ⇌ cardiolipin (14-methyl-pentadecanoyl, iso-C16) + Glycerol  (cytoplasm)
   Genes: PFL_RS31350 or PFL_RS06830 or PFL_RS30640 or PFL_RS24155

25. isoheptadecanoyl-cardiolipin synthase, EC 2.7.8.-
   2 Phosphatidylglycerol (15-methyl-hexadecanoyl, iso-C17) ⇌ cardiolipin (15-methyl-hexadecanoyl, iso-C17) + Glycerol  (cytoplasm)
   Genes: PFL_RS31350 or PFL_RS06830 or PFL_RS30640 or PFL_RS24155

26. Glycerol Kinase, EC 2.7.1.30
   ATP + Glycerol → ADP + Glycerol 3-phosphate + H+  (cytoplasm)
   Genes: PFL_RS24770

27. glycerol-3-phosphate acyltransferase (C12:0), EC 2.3.1.15
   Dodecanoyl-ACP (n-C12:0ACP) + Glycerol 3-phosphate → 1-acyl-sn-glycerol 3-phosphate(2-) + acyl carrier protein  (cytoplasm)
   Genes: PFL_RS05885 or (PFL_RS09030 and PFL_RS28690)

28. 1-tetradecanoyl-sn-glycerol 3-phosphate O-acyltransferase (n-C12:0), EC 2.3.1.51
   1-acyl-sn-glycerol 3-phosphate(2-) + Dodecanoyl-ACP (n-C12:0ACP) → acyl carrier protein + 1,2-didodecanoyl-sn-glycerol 3-phosphate  (cytoplasm)
   Genes: PFL_RS06775 or PFL_RS00060 or PFL_RS09255 or PFL_RS31415

29. CDP-diacylglycerol synthetase (n-C12:0), EC 2.7.7.41
   CTP + H+ + 1,2-didodecanoyl-sn-glycerol 3-phosphate → CDP-1,2-didodecanoylglycerol + Diphosphate  (cytoplasm)
   Genes: PFL_RS31420 or PFL_RS05985

30. Phosphatidylglycerol synthase (n-C12:0), EC 2.7.8.5
   CDP-1,2-didodecanoylglycerol + Glycerol 3-phosphate → CMP + H+ + Phosphatidylglycerophosphate (didodecanoyl, n-C12:0)  (cytoplasm)
   Genes: PFL_RS17985 or PFL_RS31395

31. phosphatidylglycerol phosphate phosphatase (n-C14:0), EC 3.1.3.27
   H2O + Phosphatidylglycerophosphate (didodecanoyl, n-C12:0) → Phosphatidylglycerol (didodecanoyl, n-C12:0) + phosphate  (cytoplasm)
   Genes: PFL_RS27970

32. Phosphatidylserine syntase (n-C12:0), EC 2.7.8.8
   CDP-1,2-didodecanoylglycerol + L-serine → CMP + H+ + phosphatidylserine (didodecanoyl, n-C12:0)  (cytoplasm)
   Genes: PFL_RS26665 or PFL_RS16455

33. Phosphatidylserine decarboxylase (n-C12:0), EC 4.1.1.65
   H+ + phosphatidylserine (didodecanoyl, n-C12:0) → CO2 + phosphatidylethanolamine (didodecanoyl, n-C12:0)  (cytoplasm)
   Genes: PFL_RS02800

34. Lysophospholipase L1 (2-acylglycerophosphotidate, n-C12:0), EC 3.1.1.5
   1-acyl-sn-glycerol 3-phosphate(2-) + H2O → laurate + Glycerol 3-phosphate + H+  (cytoplasm)
   Genes: PFL_RS23320 or PFL_RS29985

35. glycerol-3-phosphate acyltransferase (C14:0), EC 2.3.1.15
   Glycerol 3-phosphate + Myristoyl-ACP (n-C14:0ACP) → 1-tetradecanoyl-sn-glycerol 3-phosphate + acyl carrier protein  (cytoplasm)
   Genes: PFL_RS05885 or (PFL_RS09030 and PFL_RS28690)

36. 1-tetradecanoyl-sn-glycerol 3-phosphate O-acyltransferase (n-C14:0), EC 2.3.1.51
   1-tetradecanoyl-sn-glycerol 3-phosphate + Myristoyl-ACP (n-C14:0ACP) → acyl carrier protein + 1,2-ditetradecanoyl-sn-glycerol 3-phosphate  (cytoplasm)
   Genes: PFL_RS06775 or PFL_RS00060 or PFL_RS31415 or PFL_RS09255

37. Lysophospholipase L1 (2-acylglycerophosphotidate, n-C14:0), EC 3.1.1.5
   1-tetradecanoyl-sn-glycerol 3-phosphate + H2O → Glycerol 3-phosphate + H+ + tetradecanoate (n-C14:0)  (cytoplasm)
   Genes: PFL_RS29985 or PFL_RS23320

38. glycerol-3-phosphate acyltransferase (C14:1), EC 2.3.1.15
   Glycerol 3-phosphate + cis-tetradec-7-enoyl-[acyl-carrier protein] (n-C14:1) → 1-tetradec-7-enoyl-sn-glycerol 3-phosphate + acyl carrier protein  (cytoplasm)
   Genes: PFL_RS05885 or (PFL_RS28690 and PFL_RS09030)

39. 1-tetradec-7-enoyl-sn-glycerol 3-phosphate O-acyltransferase (n-C14:1), EC 2.3.1.51
   1-tetradec-7-enoyl-sn-glycerol 3-phosphate + cis-tetradec-7-enoyl-[acyl-carrier protein] (n-C14:1) → acyl carrier protein + 1,2-ditetradec-7-enoyl-sn-glycerol 3-phosphate  (cytoplasm)
   Genes: PFL_RS06775 or PFL_RS00060 or PFL_RS31415 or PFL_RS09255

40. CDP-diacylglycerol synthetase (n-C14:1), EC 2.7.7.41
   CTP + H+ + 1,2-ditetradec-7-enoyl-sn-glycerol 3-phosphate → CDP-1,2-ditetradec-7-enoylglycerol + Diphosphate  (cytoplasm)
   Genes: PFL_RS31420 or PFL_RS05985

41. Phosphatidylglycerol synthase (n-C14:1), EC 2.7.8.5
   CDP-1,2-ditetradec-7-enoylglycerol + Glycerol 3-phosphate → CMP + H+ + Phosphatidylglycerophosphate (ditetradec-7-enoyl, n-C14:1)  (cytoplasm)
   Genes: PFL_RS31395 or PFL_RS17985

42. phosphatidylglycerol phosphate phosphatase (n-C14:1), EC 3.1.3.27
   H2O + Phosphatidylglycerophosphate (ditetradec-7-enoyl, n-C14:1) → Phosphatidylglycerol (ditetradec-7-enoyl, n-C14:1) + phosphate  (cytoplasm)
   Genes: PFL_RS27970

43. Phosphatidylserine syntase (n-C14:1), EC 2.7.8.8
   CDP-1,2-ditetradec-7-enoylglycerol + L-serine → CMP + H+ + phosphatidylserine (ditetradec-7-enoyl, n-C14:1)  (cytoplasm)
   Genes: PFL_RS16455 or PFL_RS26665

44. Phosphatidylserine decarboxylase (n-C14:1), EC 4.1.1.65
   H+ + phosphatidylserine (ditetradec-7-enoyl, n-C14:1) → CO2 + phosphatidylethanolamine (ditetradec-7-enoyl, n-C14:1)  (cytoplasm)
   Genes: PFL_RS02800

45. Lysophospholipase L1 (2-acylglycerophosphotidate, n-C14:1), EC 3.1.1.5
   1-tetradec-7-enoyl-sn-glycerol 3-phosphate + H2O → Glycerol 3-phosphate + H+ + tetradecenoate (n-C14:1)  (cytoplasm)
   Genes: PFL_RS23320 or PFL_RS29985

46. glycerol-3-phosphate acyltransferase (C16:0), EC 2.3.1.15
   Glycerol 3-phosphate + Palmitoyl-ACP (n-C16:0ACP) → 1-hexadecanoyl-sn-glycerol 3-phosphate + acyl carrier protein  (cytoplasm)
   Genes: PFL_RS05885 or (PFL_RS28690 and PFL_RS09030)

47. palmitoyl-1-acylglycerol-3-phosphate O-acyltransferase, EC 2.3.1.51
   1-hexadecanoyl-sn-glycerol 3-phosphate + Palmitoyl-CoA (n-C16:0CoA) → CoA + 1,2-dihexadecanoyl-sn-glycerol 3-phosphate  (cytoplasm)
   Genes: PFL_RS31415 or PFL_RS09255 or PFL_RS06775 or PFL_RS00060

48. CDP-diacylglycerol synthetase (n-C16:0), EC 2.7.7.41
   CTP + H+ + 1,2-dihexadecanoyl-sn-glycerol 3-phosphate → CDP-1,2-dihexadecanoylglycerol + Diphosphate  (cytoplasm)
   Genes: PFL_RS31420 or PFL_RS05985

49. Phosphatidylglycerol synthase (n-C16:0), EC 2.7.8.5
   CDP-1,2-dihexadecanoylglycerol + Glycerol 3-phosphate → CMP + H+ + Phosphatidylglycerophosphate (dihexadecanoyl, n-C16:0)  (cytoplasm)
   Genes: PFL_RS17985 or PFL_RS31395

50. phosphatidylglycerol phosphate phosphatase (n-C16:0), EC 3.1.3.27
   H2O + Phosphatidylglycerophosphate (dihexadecanoyl, n-C16:0) → Phosphatidylglycerol (dihexadecanoyl, n-C16:0) + phosphate  (cytoplasm)
   Genes: PFL_RS27970

51. Phosphatidylserine syntase (n-C16:0), EC 2.7.8.8
   CDP-1,2-dihexadecanoylglycerol + L-serine → CMP + H+ + phosphatidylserine (dihexadecanoyl, n-C16:0)  (cytoplasm)
   Genes: PFL_RS26665 or PFL_RS16455

52. Phosphatidylserine decarboxylase (n-C16:0), EC 4.1.1.65
   H+ + phosphatidylserine (dihexadecanoyl, n-C16:0) → CO2 + phosphatidylethanolamine (dihexadecanoyl, n-C16:0)  (cytoplasm)
   Genes: PFL_RS02800

53. 1-hexadecanoyl-sn-glycerol 3-phosphate O-acyltransferase (n-C16:0), EC 2.3.1.51
   1-hexadecanoyl-sn-glycerol 3-phosphate + Palmitoyl-ACP (n-C16:0ACP) → acyl carrier protein + 1,2-dihexadecanoyl-sn-glycerol 3-phosphate  (cytoplasm)
   Genes: PFL_RS06775 or PFL_RS00060 or PFL_RS09255 or PFL_RS31415

54. Lysophospholipase L1 (2-acylglycerophosphotidate, n-C16:0), EC 3.1.1.5
   1-hexadecanoyl-sn-glycerol 3-phosphate + H2O → Glycerol 3-phosphate + H+ + Hexadecanoate (n-C16:0)  (cytoplasm)
   Genes: PFL_RS29985 or PFL_RS23320

55. glycerol-3-phosphate acyltransferase (C16:1), EC 2.3.1.15
   Glycerol 3-phosphate + cis-hexadec-9-enoyl-[acyl-carrier protein] (n-C16:1) → 1-hexadec-9-enoyl-sn-glycerol 3-phosphate + acyl carrier protein  (cytoplasm)
   Genes: PFL_RS05885 or (PFL_RS28690 and PFL_RS09030)

56. 1-hexadec-7-enoyl-sn-glycerol 3-phosphate O-acyltransferase (n-C16:1), EC 2.3.1.51
   1-hexadec-9-enoyl-sn-glycerol 3-phosphate + cis-hexadec-9-enoyl-[acyl-carrier protein] (n-C16:1) → acyl carrier protein + 1,2-dihexadec-9-enoyl-sn-glycerol 3-phosphate  (cytoplasm)
   Genes: PFL_RS31415 or PFL_RS09255 or PFL_RS06775 or PFL_RS00060

57. CDP-diacylglycerol synthetase (n-C16:1), EC 2.7.7.41
   CTP + H+ + 1,2-dihexadec-9-enoyl-sn-glycerol 3-phosphate → CDP-1,2-dihexadec-9-enoylglycerol + Diphosphate  (cytoplasm)
   Genes: PFL_RS31420 or PFL_RS05985

58. Phosphatidylglycerol synthase (n-C16:1), EC 2.7.8.5
   CDP-1,2-dihexadec-9-enoylglycerol + Glycerol 3-phosphate → CMP + H+ + Phosphatidylglycerophosphate (dihexadec-9-enoyl, n-C16:1)  (cytoplasm)
   Genes: PFL_RS31395 or PFL_RS17985

59. phosphatidylglycerol phosphate phosphatase (n-C16:1), EC 3.1.3.27
   H2O + Phosphatidylglycerophosphate (dihexadec-9-enoyl, n-C16:1) → Phosphatidylglycerol (dihexadec-9-enoyl, n-C16:1) + phosphate  (cytoplasm)
   Genes: PFL_RS27970

60. Phosphatidylserine syntase (n-C16:1), EC 2.7.8.8
   CDP-1,2-dihexadec-9-enoylglycerol + L-serine → CMP + H+ + phosphatidylserine (dihexadec-9-enoyl, n-C16:1)  (cytoplasm)
   Genes: PFL_RS26665 or PFL_RS16455

61. Phosphatidylserine decarboxylase (n-C16:1), EC 4.1.1.65
   H+ + phosphatidylserine (dihexadec-9-enoyl, n-C16:1) → CO2 + phosphatidylethanolamine (dihexadec-9enoyl, n-C16:1)  (cytoplasm)
   Genes: PFL_RS02800

62. Lysophospholipase L1 (2-acylglycerophosphotidate, n-C16:1), EC 3.1.1.5
   1-hexadec-9-enoyl-sn-glycerol 3-phosphate + H2O → Glycerol 3-phosphate + H+ + Hexadecenoate (n-C16:1)  (cytoplasm)
   Genes: PFL_RS29985 or PFL_RS23320

63. glycerol-3-phosphate acyltransferase (C18:0), EC 2.3.1.15
   Glycerol 3-phosphate + Octadecanoyl-ACP (n-C18:0ACP) → 1-octadecanoyl-sn-glycerol 3-phosphate + acyl carrier protein  (cytoplasm)
   Genes: PFL_RS05885 or (PFL_RS09030 and PFL_RS28690)

64. stearoyl-1-acylglycerol-3-phosphate O-acyltransferase, EC 2.3.1.51
   1-octadecanoyl-sn-glycerol 3-phosphate + Stearoyl-CoA (n-C18:0CoA) → CoA + 1,2-dioctadecanoyl-sn-glycerol 3-phosphate  (cytoplasm)
   Genes: PFL_RS31415 or PFL_RS09255 or PFL_RS00060 or PFL_RS06775

65. CDP-diacylglycerol synthetase (n-C18:0), EC 2.7.7.41
   CTP + H+ + 1,2-dioctadecanoyl-sn-glycerol 3-phosphate → CDP-1,2-dioctadecanoylglycerol + Diphosphate  (cytoplasm)
   Genes: PFL_RS31420 or PFL_RS05985

66. Phosphatidylglycerol synthase (n-C18:0), EC 2.7.8.5
   CDP-1,2-dioctadecanoylglycerol + Glycerol 3-phosphate → CMP + H+ + Phosphatidylglycerophosphate (dioctadecanoyl, n-C18:0)  (cytoplasm)
   Genes: PFL_RS31395 or PFL_RS17985

67. phosphatidylglycerol phosphate phosphatase (n-C18:0), EC 3.1.3.27
   H2O + Phosphatidylglycerophosphate (dioctadecanoyl, n-C18:0) → Phosphatidylglycerol (dioctadecanoyl, n-C18:0) + phosphate  (cytoplasm)
   Genes: PFL_RS27970

68. Phosphatidylserine syntase (n-C18:0), EC 2.7.8.8
   CDP-1,2-dioctadecanoylglycerol + L-serine → CMP + H+ + phosphatidylserine (dioctadecanoyl, n-C18:0)  (cytoplasm)
   Genes: PFL_RS16455 or PFL_RS26665

69. Phosphatidylserine decarboxylase (n-C18:0), EC 4.1.1.65
   H+ + phosphatidylserine (dioctadecanoyl, n-C18:0) → CO2 + phosphatidylethanolamine (dioctadecanoyl, n-C18:0)  (cytoplasm)
   Genes: PFL_RS02800

70. 1-octadecanoyl-sn-glycerol 3-phosphate O-acyltransferase (n-C18:0), EC 2.3.1.51
   1-octadecanoyl-sn-glycerol 3-phosphate + Octadecanoyl-ACP (n-C18:0ACP) → acyl carrier protein + 1,2-dioctadecanoyl-sn-glycerol 3-phosphate  (cytoplasm)
   Genes: PFL_RS00060 or PFL_RS06775 or PFL_RS31415 or PFL_RS09255

71. Lysophospholipase L1 (2-acylglycerophosphotidate, n-C18:0), EC 3.1.1.5
   1-octadecanoyl-sn-glycerol 3-phosphate + H2O → Glycerol 3-phosphate + H+ + octadecanoate (n-C18:0)  (cytoplasm)
   Genes: PFL_RS29985 or PFL_RS23320

72. glycerol-3-phosphate acyltransferase (C18:1), EC 2.3.1.15
   Glycerol 3-phosphate + cis-octadec-11-enoyl-[acyl-carrier protein] (n-C18:1) → 1-octadec-11-enoyl-sn-glycerol 3-phosphate + acyl carrier protein  (cytoplasm)
   Genes: PFL_RS05885 or (PFL_RS28690 and PFL_RS09030)

73. 1-octadec-7-enoyl-sn-glycerol 3-phosphate O-acyltransferase (n-C18:1), EC 2.3.1.51
   1-octadec-11-enoyl-sn-glycerol 3-phosphate + cis-octadec-11-enoyl-[acyl-carrier protein] (n-C18:1) → acyl carrier protein + 1,2-dioctadec-11-enoyl-sn-glycerol 3-phosphate  (cytoplasm)
   Genes: PFL_RS00060 or PFL_RS06775 or PFL_RS31415 or PFL_RS09255

74. CDP-diacylglycerol synthetase (n-C18:1), EC 2.7.7.41
   CTP + H+ + 1,2-dioctadec-11-enoyl-sn-glycerol 3-phosphate → CDP-1,2-dioctadec-11-enoylglycerol + Diphosphate  (cytoplasm)
   Genes: PFL_RS31420 or PFL_RS05985

75. Phosphatidylglycerol synthase (n-C18:1), EC 2.7.8.5
   CDP-1,2-dioctadec-11-enoylglycerol + Glycerol 3-phosphate → CMP + H+ + Phosphatidylglycerophosphate (dioctadec-11-enoyl, n-C18:1)  (cytoplasm)
   Genes: PFL_RS31395 or PFL_RS17985

76. phosphatidylglycerol phosphate phosphatase (n-C18:1), EC 3.1.3.27
   H2O + Phosphatidylglycerophosphate (dioctadec-11-enoyl, n-C18:1) → Phosphatidylglycerol (dioctadec-11-enoyl, n-C18:1) + phosphate  (cytoplasm)
   Genes: PFL_RS27970

77. Phosphatidylserine syntase (n-C18:1), EC 2.7.8.8
   CDP-1,2-dioctadec-11-enoylglycerol + L-serine → CMP + H+ + phosphatidylserine (dioctadec-11-enoyl, n-C18:1)  (cytoplasm)
   Genes: PFL_RS26665 or PFL_RS16455

78. Phosphatidylserine decarboxylase (n-C18:1), EC 4.1.1.65
   H+ + phosphatidylserine (dioctadec-11-enoyl, n-C18:1) → CO2 + phosphatidylethanolamine (dioctadec-11-enoyl, n-C18:1)  (cytoplasm)
   Genes: PFL_RS02800

79. Lysophospholipase L1 (2-acylglycerophosphotidate, n-C18:1), EC 3.1.1.5
   1-octadec-11-enoyl-sn-glycerol 3-phosphate + H2O → Glycerol 3-phosphate + H+ + octadecenoate (n-C18:1)  (cytoplasm)
   Genes: PFL_RS29985 or PFL_RS23320

80. anteisopentadecanoyl-glycerol-3-phosphate O-acyltransferase, EC 2.3.1.15
   fa4coa,Anteiso-C15:0 CoA Anteisopentadecanoyl-CoA + Glycerol 3-phosphate + H+ → 1-anteisopentadecanoyl-sn-glycerol 3-phosphate (12-methyl-tetradecanoyl, anteiso-C15) + CoA  (cytoplasm)
   Genes: PFL_RS05885 or (PFL_RS28690 and PFL_RS09030)

81. anteisopentadecanoyl-1-acylglycerol-3-phosphate O-acyltransferase, EC 2.3.1.51
   1-anteisopentadecanoyl-sn-glycerol 3-phosphate (12-methyl-tetradecanoyl, anteiso-C15) + fa4coa,Anteiso-C15:0 CoA Anteisopentadecanoyl-CoA → CoA + H+ + 1,2-dianteisopentadecanoyl-sn-glycerol 3-phosphate (12-methyl-tetradecanoyl, anteiso-C15)  (cytoplasm)
   Genes: PFL_RS00060 or PFL_RS06775 or PFL_RS09255 or PFL_RS31415

82. anteisopentadecanoyl-phosphatidate cytidylyltransferase, EC 2.7.7.41
   CTP + H+ + 1,2-dianteisopentadecanoyl-sn-glycerol 3-phosphate (12-methyl-tetradecanoyl, anteiso-C15) → CDP-1,2-dianteisopentadecanoylglycerol (12-methyl-tetradecanoyl, anteiso-C15) + Diphosphate  (cytoplasm)
   Genes: PFL_RS05985 or PFL_RS31420

83. anteisopentadecanoyl-CDPdiacylglycerolsn-glycerol-3-phosphate 3-phosphatidyltransferase, EC 2.7.8.5
   CDP-1,2-dianteisopentadecanoylglycerol (12-methyl-tetradecanoyl, anteiso-C15) + Glycerol 3-phosphate → CMP + H+ + Phosphatidylglycerophosphate (12-methyl-tetradecanoyl, anteiso-C15)  (cytoplasm)
   Genes: PFL_RS31395 or PFL_RS17985

84. anteisopentadecanoyl-Phosphatidylglycerophosphate phosphohydrolase, EC 3.1.3.27
   H2O + Phosphatidylglycerophosphate (12-methyl-tetradecanoyl, anteiso-C15) → Phosphatidylglycerol (12-methyl-tetradecanoyl, anteiso-C15) + phosphate  (cytoplasm)
   Genes: PFL_RS27970

85. anteisopentadecanoyl-CDPdiacylglycerol-serine O-phosphatidyltransferase, EC 2.7.8.8
   CDP-1,2-dianteisopentadecanoylglycerol (12-methyl-tetradecanoyl, anteiso-C15) + L-serine → CMP + H+ + Phosphatidylserine (12-methyl-tetradecanoyl, anteiso-C15)  (cytoplasm)
   Genes: PFL_RS26665 or PFL_RS16455

86. anteisopentadecanoyl-phosphatidylserine decarboxylase, EC 4.1.1.65
   H+ + Phosphatidylserine (12-methyl-tetradecanoyl, anteiso-C15) → CO2 + Phosphatidylethanolamine (12-methyl-tetradecanoyl, anteiso-C15)  (cytoplasm)
   Genes: PFL_RS02800

87. anteisoheptadecanoyl-glycerol-3-phosphate O-acyltransferase, EC 2.3.1.15
   fa12coa,Anteiso-C17:0 CoA Anteisoheptadecanoyl-CoA + Glycerol 3-phosphate → 1-anteisoheptadecanoyl-sn-glycerol 3-phosphate (14-methyl-hexadecanoyl, anteiso-C17) + CoA  (cytoplasm)
   Genes: PFL_RS05885 or (PFL_RS28690 and PFL_RS09030)

88. anteisoheptadecanoyl-1-acylglycerol-3-phosphate O-acyltransferase, EC 2.3.1.51
   1-anteisoheptadecanoyl-sn-glycerol 3-phosphate (14-methyl-hexadecanoyl, anteiso-C17) + fa12coa,Anteiso-C17:0 CoA Anteisoheptadecanoyl-CoA → CoA + 1,2-dianteisoheptadecanoyl-sn-glycerol 3-phosphate (14-methyl-hexadecanoyl, anteiso-C17)  (cytoplasm)
   Genes: PFL_RS06775 or PFL_RS00060 or PFL_RS31415 or PFL_RS09255

89. anteisoheptadecanoyl-phosphatidate cytidylyltransferase, EC 2.7.7.41
   CTP + H+ + 1,2-dianteisoheptadecanoyl-sn-glycerol 3-phosphate (14-methyl-hexadecanoyl, anteiso-C17) → CDP-1,2-dianteisoheptadecanoylglycerol (14-methyl-hexadecanoyl, anteiso-C17) + Diphosphate  (cytoplasm)
   Genes: PFL_RS31420 or PFL_RS05985

90. anteisoheptadecanoyl-CDPdiacylglycerolsn-glycerol-3-phosphate 3-phosphatidyltransferase, EC 2.7.8.5
   CDP-1,2-dianteisoheptadecanoylglycerol (14-methyl-hexadecanoyl, anteiso-C17) + Glycerol 3-phosphate → CMP + H+ + Phosphatidylglycerophosphate (14-methyl-hexadecanoyl, anteiso-C17)  (cytoplasm)
   Genes: PFL_RS17985 or PFL_RS31395

91. anteisoheptadecanoyl-Phosphatidylglycerophosphate phosphohydrolase, EC 3.1.3.27
   H2O + Phosphatidylglycerophosphate (14-methyl-hexadecanoyl, anteiso-C17) → Phosphatidylglycerol (14-methyl-hexadecanoyl, anteiso-C17) + phosphate  (cytoplasm)
   Genes: PFL_RS27970